Methionine Metabolism in Herbaspirillum seropedicae Z67
Subsystem of EMBL GEMs Herbaspirillum seropedicae Z67, a genome-scale metabolic model of Herbaspirillum seropedicae Z67. It holds 13 reactions and 14 genes.
The model file names no subsystems; reactions are grouped by the subsystem or pathway that their identifiers have in BiGG, VMH, KEGG or MetaCyc, so a group may be only a fragment of its pathway.

1. Cystathionine b-lyase (CYSTL), EC 4.4.1.8
   L-Cystathionine + H2O -> L-Homocysteine + Ammonium + Pyruvate  (cytosol)
   Genes: ACP92_RS14960 [WP_013234947_1]

2. Adenosylhomocysteinase (AHCi), EC 3.3.1.1
   S-Adenosyl-L-homocysteine + H2O <-> Adenosine + L-Homocysteine  (cytosol)
   Genes: WP_041311301.1

3. Methionine synthase (METS), EC 2.1.1.13
   5-Methyltetrahydrofolate + L-Homocysteine -> H+ + L-Methionine + 5,6,7,8-Tetrahydrofolate  (cytosol)
   Genes: metH [WP_013236272_1]

4. Methionine adenosyltransferase (METAT), EC 2.5.1.6
   ATP + H2O + L-Methionine -> S-Adenosyl-L-methionine + Phosphate + Diphosphate  (cytosol)
   Genes: metK [WP_013236215_1]

5. Cytosine 5 methyltransferase (CYTOM), EC 2.1.1.37
   S-Adenosyl-L-methionine + Cytosine <-> S-Adenosyl-L-homocysteine + H+ + 5-Methylcytosine  (cytosol)

6. S-adenosylhomocysteine nucleosidase (AHCYSNS), EC 3.2.2.9
   S-Adenosyl-L-homocysteine + H2O -> Adenine + S-Ribosyl-L-homocysteine  (cytosol)
   Genes: ACP92_RS21695 [WP_013236273_1]

7. Methionine oxidation (spontaneous) (METOX1s)
   Hydrogen peroxide + L-Methionine -> H2O + L-Methionine Sulfoxide  (cytosol)
   Genes: none (spontaneous)

8. L-methionine-S-oxide reductase (METSOXR1), EC 1.8.4.14
   L-Methionine Sulfoxide + Reduced thioredoxin -> H2O + L-Methionine + Oxidized thioredoxin  (cytosol)
   Genes: msrA [WP_041311471_1] or (trxA [WP_013232893_1] and msrA [WP_041311471_1])

9. Methionine oxidation 2 (spontaneous) (METOX2s)
   Hydrogen peroxide + L-Methionine -> H2O + L-methionine-R-sulfoxide  (cytosol)
   Genes: none (spontaneous)

10. L-methionine-R-sulfoxide reductase (METSOXR2), EC 1.8.4.14
   L-methionine-R-sulfoxide + Reduced thioredoxin -> H2O + L-Methionine + Oxidized thioredoxin  (cytosol)
   Genes: msrB [WP_013234224_1] or msrA [WP_041311471_1] or (trxA [WP_013232893_1] and msrB [WP_013234224_1])

11. METS (METS_1), EC 2.1.1.13
   5-Methyltetrahydrofolate + L-Homocysteine -> L-Methionine + 5,6,7,8-Tetrahydrofolate  (cytosol)
   Genes: metH [WP_013236272_1]

12. Homoserine O trans acetylase (HSERTA), EC 2.3.1.31
   Acetyl-CoA + L-Homoserine <-> CoA + O Acetyl L homoserine  (cytosol)
   Genes: ACP92_RS05325 [WP_013233098_1] or ACP92_RS11280 [WP_013234242_1] or (metX [WP_013232173_1] and metW [WP_013232174_1])

13. O acetylhomoserine  thiol  lyase (AHSERL2), EC 2.5.1.49
   Hydrogen sulfide + O Acetyl L homoserine -> Acetate + H+ + L-Homocysteine  (cytosol)
   Genes: ACP92_RS16410 [WP_013235230_1] or ACP92_RS18260 [WP_013235610_1]